One subsystem of eciYali_batch (ecModels, model), a genome-scale metabolic model of Yarrowia lipolytica CLIB122: 69 reactions and 23 genes.

reaction | equation | compartment | EC | gene rule | PMID
acetyl-CoA C-acetyltransferase (No1) | 2 acetyl-CoA + 3.0864e-07 prot_Q6L8K7 -> acetoacetyl-CoA + CoA | cytoplasm | - | YALI0E11099g | -
acetyl-CoA C-acetyltransferase (No1) | 2 acetyl-CoA [mitochondrion] + 3.0864e-07 prot_Q6L8K7 [cytoplasm] -> acetoacetyl-CoA [mitochondrion] + CoA [mitochondrion] | several | - | YALI0E11099g | -
aldehyde dehydrogenase (acetylaldehyde, NAD) (arm) | acetaldehyde + H2O + NAD -> pmet_y000174 | mitochondrion | - | YALI0C03025g or YALI0D07942g or YALI0E00264g or YALI0F04444g | -
aldehyde dehydrogenase (acetylaldehyde, NAD) (No1) | 1.41e-05 prot_Q6CD79 [cytoplasm] + pmet_y000174 [mitochondrion] -> acetate [mitochondrion] + 2 H+ [mitochondrion] + NADH [mitochondrion] | several | - | YALI0C03025g | -
aldehyde dehydrogenase (acetylaldehyde, NAD) (No2) | 7.7375e-06 prot_Q6C9V7 [cytoplasm] + pmet_y000174 [mitochondrion] -> acetate [mitochondrion] + 2 H+ [mitochondrion] + NADH [mitochondrion] | several | - | YALI0D07942g | -
aldehyde dehydrogenase (acetylaldehyde, NAD) (No3) | 1.41e-05 prot_Q6C7J6 [cytoplasm] + pmet_y000174 [mitochondrion] -> acetate [mitochondrion] + 2 H+ [mitochondrion] + NADH [mitochondrion] | several | - | YALI0E00264g | -
aldehyde dehydrogenase (acetylaldehyde, NAD) (No4) | 7.7375e-06 prot_Q6C2W9 [cytoplasm] + pmet_y000174 [mitochondrion] -> acetate [mitochondrion] + 2 H+ [mitochondrion] + NADH [mitochondrion] | several | - | YALI0F04444g | -
aldehyde dehydrogenase (acetylaldehyde, NADP) (arm) | acetaldehyde + H2O + NADP(+) -> pmet_y000175 | mitochondrion | - | YALI0C03025g or YALI0D07942g or YALI0E00264g or YALI0F04444g | -
aldehyde dehydrogenase (acetylaldehyde, NADP) (No1) | 1.41e-05 prot_Q6CD79 [cytoplasm] + pmet_y000175 [mitochondrion] -> acetate [mitochondrion] + 2 H+ [mitochondrion] + NADPH [mitochondrion] | several | - | YALI0C03025g | -
aldehyde dehydrogenase (acetylaldehyde, NADP) (No2) | 7.7375e-06 prot_Q6C9V7 [cytoplasm] + pmet_y000175 [mitochondrion] -> acetate [mitochondrion] + 2 H+ [mitochondrion] + NADPH [mitochondrion] | several | - | YALI0D07942g | -
aldehyde dehydrogenase (acetylaldehyde, NADP) (No3) | 1.41e-05 prot_Q6C7J6 [cytoplasm] + pmet_y000175 [mitochondrion] -> acetate [mitochondrion] + 2 H+ [mitochondrion] + NADPH [mitochondrion] | several | - | YALI0E00264g | -
aldehyde dehydrogenase (acetylaldehyde, NADP) (No4) | 7.7375e-06 prot_Q6C2W9 [cytoplasm] + pmet_y000175 [mitochondrion] -> acetate [mitochondrion] + 2 H+ [mitochondrion] + NADPH [mitochondrion] | several | - | YALI0F04444g | -
aldehyde dehydrogenase (indole-3-acetaldehyde, NAD) (arm) | H2O + indol-3-ylacetaldehyde + NAD -> pmet_y000176 | mitochondrion | - | YALI0C03025g or YALI0D07942g or YALI0E00264g or YALI0F04444g | -
aldehyde dehydrogenase (indole-3-acetaldehyde, NAD) (No1) | 4.1152e-06 prot_Q6CD79 [cytoplasm] + pmet_y000176 [mitochondrion] -> 2 H+ [mitochondrion] + indole-3-acetate [mitochondrion] + NADH [mitochondrion] | several | - | YALI0C03025g | -
aldehyde dehydrogenase (indole-3-acetaldehyde, NAD) (No2) | 5.2411e-06 prot_Q6C9V7 [cytoplasm] + pmet_y000176 [mitochondrion] -> 2 H+ [mitochondrion] + indole-3-acetate [mitochondrion] + NADH [mitochondrion] | several | - | YALI0D07942g | -
aldehyde dehydrogenase (indole-3-acetaldehyde, NAD) (No3) | 4.1152e-06 prot_Q6C7J6 [cytoplasm] + pmet_y000176 [mitochondrion] -> 2 H+ [mitochondrion] + indole-3-acetate [mitochondrion] + NADH [mitochondrion] | several | - | YALI0E00264g | -
aldehyde dehydrogenase (indole-3-acetaldehyde, NAD) (No4) | 5.2411e-06 prot_Q6C2W9 [cytoplasm] + pmet_y000176 [mitochondrion] -> 2 H+ [mitochondrion] + indole-3-acetate [mitochondrion] + NADH [mitochondrion] | several | - | YALI0F04444g | -
aldehyde dehydrogenase (indole-3-acetaldehyde, NADP) (arm) | H2O + indol-3-ylacetaldehyde + NADP(+) -> pmet_y000178 | mitochondrion | - | YALI0C03025g or YALI0D07942g or YALI0E00264g or YALI0F04444g | -
aldehyde dehydrogenase (indole-3-acetaldehyde, NADP) (No1) | 4.1152e-06 prot_Q6CD79 [cytoplasm] + pmet_y000178 [mitochondrion] -> 2 H+ [mitochondrion] + indole-3-acetate [mitochondrion] + NADPH [mitochondrion] | several | - | YALI0C03025g | -
aldehyde dehydrogenase (indole-3-acetaldehyde, NADP) (No2) | 5.2411e-06 prot_Q6C9V7 [cytoplasm] + pmet_y000178 [mitochondrion] -> 2 H+ [mitochondrion] + indole-3-acetate [mitochondrion] + NADPH [mitochondrion] | several | - | YALI0D07942g | -
aldehyde dehydrogenase (indole-3-acetaldehyde, NADP) (No3) | 4.1152e-06 prot_Q6C7J6 [cytoplasm] + pmet_y000178 [mitochondrion] -> 2 H+ [mitochondrion] + indole-3-acetate [mitochondrion] + NADPH [mitochondrion] | several | - | YALI0E00264g | -
aldehyde dehydrogenase (indole-3-acetaldehyde, NADP) (No4) | 5.2411e-06 prot_Q6C2W9 [cytoplasm] + pmet_y000178 [mitochondrion] -> 2 H+ [mitochondrion] + indole-3-acetate [mitochondrion] + NADPH [mitochondrion] | several | - | YALI0F04444g | -
Aminobutyraldehyde dehydrogenase (arm) | 4-aminobutanal + H2O + NAD -> pmet_y000201 | mitochondrion | - | YALI0C03025g or YALI0D07942g or YALI0E00264g or YALI0F04444g | -
Aminobutyraldehyde dehydrogenase (No1) | 4.1152e-06 prot_Q6CD79 [cytoplasm] + pmet_y000201 [mitochondrion] -> gamma-aminobutyrate [mitochondrion] + 2 H+ [mitochondrion] + NADH [mitochondrion] | several | - | YALI0C03025g | -
Aminobutyraldehyde dehydrogenase (No2) | 5.2411e-06 prot_Q6C9V7 [cytoplasm] + pmet_y000201 [mitochondrion] -> gamma-aminobutyrate [mitochondrion] + 2 H+ [mitochondrion] + NADH [mitochondrion] | several | - | YALI0D07942g | -
Aminobutyraldehyde dehydrogenase (No3) | 4.1152e-06 prot_Q6C7J6 [cytoplasm] + pmet_y000201 [mitochondrion] -> gamma-aminobutyrate [mitochondrion] + 2 H+ [mitochondrion] + NADH [mitochondrion] | several | - | YALI0E00264g | -
Aminobutyraldehyde dehydrogenase (No4) | 5.2411e-06 prot_Q6C2W9 [cytoplasm] + pmet_y000201 [mitochondrion] -> gamma-aminobutyrate [mitochondrion] + 2 H+ [mitochondrion] + NADH [mitochondrion] | several | - | YALI0F04444g | -
catalase (arm) | 2 hydrogen peroxide -> pmet_y000255 | cytoplasm | - | YALI0E34265g or YALI0E34749g or YALI0F30987g | -
catalase (No1) | pmet_y000255 + 3.268e-10 prot_Q6C3J7 -> 2 H2O + oxygen | cytoplasm | - | YALI0E34265g | -
catalase (No2) | pmet_y000255 + 3.268e-10 prot_Q6C3H7 -> 2 H2O + oxygen | cytoplasm | - | YALI0E34749g | -
catalase (No3) | pmet_y000255 + 3.268e-10 prot_Q6BZT7 -> 2 H2O + oxygen | cytoplasm | - | YALI0F30987g | -
catalase (arm) | 2 hydrogen peroxide -> pmet_y000256 | peroxisome | - | YALI0E34265g or YALI0E34749g or YALI0F30987g | -
catalase (No1) | 3.268e-10 prot_Q6C3J7 [cytoplasm] + pmet_y000256 [peroxisome] -> 2 H2O [peroxisome] + oxygen [peroxisome] | several | - | YALI0E34265g | -
catalase (No2) | 3.268e-10 prot_Q6C3H7 [cytoplasm] + pmet_y000256 [peroxisome] -> 2 H2O [peroxisome] + oxygen [peroxisome] | several | - | YALI0E34749g | -
catalase (No3) | 3.268e-10 prot_Q6BZT7 [cytoplasm] + pmet_y000256 [peroxisome] -> 2 H2O [peroxisome] + oxygen [peroxisome] | several | - | YALI0F30987g | -
L-tryptophan:oxygen 2,3-oxidoreductase (decyclizing) (No1) | L-tryptophan + oxygen + 2.3148e-05 prot_Q6C0A4 -> N-formyl-L-kynurenine | cytoplasm | - | YALI0F26455g | -
N-formyl-L-kynurenine amidohydrolase | H2O + N-formyl-L-kynurenine -> formate + H+ + L-kynurenine | cytoplasm | 3.5.1.9 | YALI0C06732g or YALI0E03806g | -
kynureninase (No1) | H2O + L-kynurenine + 0.0012077 prot_Q6CDM0 -> anthranilate + H+ + L-alanine | cytoplasm | - | YALI0B22902g | -
kynurenine aminotransferase (reversible) (No1) | L-alanine + kynurenic acid + 1.8038e-07 prot_Q6C490 -> L-kynurenine + pyruvate | cytoplasm | - | YALI0E28787g | -
kynurenine 3-monooxygenase (No1) | H+ + L-kynurenine + NADPH + oxygen + 0.00013684 prot_Q6C9M8 -> 3-hydroxy-L-kynurenine + H2O + NADP(+) | cytoplasm | - | YALI0D09867g | -
3-hydroxy-L-kynurenine hydrolase (No1) | 3-hydroxy-L-kynurenine + H2O + 7.9365e-05 prot_Q6CDM0 -> 3-hydroxyanthranilate + L-alanine | cytoplasm | - | YALI0B22902g | -
3-hydroxyanthranilate 3,4-dioxygenase (No1) | 3-hydroxyanthranilate + oxygen + 1.1111e-05 prot_Q6CFX1 -> 2-amino-3-carboxymuconate-6-semialdehyde + H+ | cytoplasm | - | YALI0B02852g | -
aldehyde dehydrogenase (acetaldehyde, NADP) (arm) | acetaldehyde + H2O + NADP(+) -> pmet_y000173 | cytoplasm | - | YALI0C03025g or YALI0D07942g or YALI0E00264g or YALI0F04444g | -
aldehyde dehydrogenase (acetaldehyde, NADP) (No1) | 1.41e-05 prot_Q6CD79 + pmet_y000173 -> acetate + 2 H+ + NADPH | cytoplasm | - | YALI0C03025g | -
aldehyde dehydrogenase (acetaldehyde, NADP) (No2) | 7.7375e-06 prot_Q6C9V7 + pmet_y000173 -> acetate + 2 H+ + NADPH | cytoplasm | - | YALI0D07942g | -
aldehyde dehydrogenase (acetaldehyde, NADP) (No3) | 1.41e-05 prot_Q6C7J6 + pmet_y000173 -> acetate + 2 H+ + NADPH | cytoplasm | - | YALI0E00264g | -
aldehyde dehydrogenase (acetaldehyde, NADP) (No4) | 7.7375e-06 prot_Q6C2W9 + pmet_y000173 -> acetate + 2 H+ + NADPH | cytoplasm | - | YALI0F04444g | -
aldehyde dehydrogenase (indole-3-acetaldehyde, NADP) (arm) | H2O + indol-3-ylacetaldehyde + NADP(+) -> pmet_y000177 | cytoplasm | - | YALI0C03025g or YALI0D07942g or YALI0E00264g or YALI0F04444g | -
aldehyde dehydrogenase (indole-3-acetaldehyde, NADP) (No1) | 4.1152e-06 prot_Q6CD79 + pmet_y000177 -> 2 H+ + indole-3-acetate + NADPH | cytoplasm | - | YALI0C03025g | -
aldehyde dehydrogenase (indole-3-acetaldehyde, NADP) (No2) | 5.2411e-06 prot_Q6C9V7 + pmet_y000177 -> 2 H+ + indole-3-acetate + NADPH | cytoplasm | - | YALI0D07942g | -
aldehyde dehydrogenase (indole-3-acetaldehyde, NADP) (No3) | 4.1152e-06 prot_Q6C7J6 + pmet_y000177 -> 2 H+ + indole-3-acetate + NADPH | cytoplasm | - | YALI0E00264g | -
aldehyde dehydrogenase (indole-3-acetaldehyde, NADP) (No4) | 5.2411e-06 prot_Q6C2W9 + pmet_y000177 -> 2 H+ + indole-3-acetate + NADPH | cytoplasm | - | YALI0F04444g | -
kynurenine aminotransferase (No1) | L-kynurenine + pyruvate + 1.382e-06 prot_Q6C490 -> L-alanine + kynurenic acid | cytoplasm | - | YALI0E28787g | -
2-aminoadipate transaminase (arm) | 2-oxoadipic acid + L-glutamate -> pmet_y000018 | cytoplasm | - | YALI0E08360g or YALI0E20977g or YALI0E28787g | -
2-aminoadipate transaminase (No1) | pmet_y000018 + 1.3228e-06 prot_Q6C6L9 -> 2-oxoglutarate + L-2-aminoadipate | cytoplasm | - | YALI0E08360g | -
phenylalanine transaminase (No1) | 2-oxoglutarate + L-phenylalanine + 2.3148e-07 prot_Q6C551 -> keto-phenylpyruvate + L-glutamate | cytoplasm | - | YALI0E20977g | -
phenylalanine transaminase (reversible) (No1) | keto-phenylpyruvate + L-glutamate + 1.3228e-06 prot_Q6C551 -> 2-oxoglutarate + L-phenylalanine | cytoplasm | - | YALI0E20977g | -
tryptophan transaminase (No1) | 2-oxoglutarate + L-tryptophan + 4.9077e-07 prot_Q6C551 -> indole-3-pyruvate + L-glutamate | cytoplasm | - | YALI0E20977g | -
tyrosine transaminase (No1) | 3-(4-hydroxyphenyl)pyruvate + L-glutamate + 1.3228e-06 prot_Q6C551 -> 2-oxoglutarate + L-tyrosine | cytoplasm | - | YALI0E20977g | -
2-aminoadipate transaminase (reversible) (arm) | 2-oxoglutarate + L-2-aminoadipate -> pmet_y000018_REV | cytoplasm | - | YALI0E08360g or YALI0E20977g or YALI0E28787g | -
2-aminoadipate transaminase (reversible) (No1) | 4.9077e-07 prot_Q6C6L9 + pmet_y000018_REV -> 2-oxoadipic acid + L-glutamate | cytoplasm | - | YALI0E08360g | -
2-aminoadipate transaminase (reversible) (No2) | 4.9077e-07 prot_Q6C551 + pmet_y000018_REV -> 2-oxoadipic acid + L-glutamate | cytoplasm | - | YALI0E20977g | -
2-aminoadipate transaminase (reversible) (No3) | 3.6216e-05 prot_Q6C490 + pmet_y000018_REV -> 2-oxoadipic acid + L-glutamate | cytoplasm | - | YALI0E28787g | -
tyrosine transaminase (reversible) (No1) | 2-oxoglutarate + L-tyrosine + 4.8225e-07 prot_Q6C551 -> 3-(4-hydroxyphenyl)pyruvate + L-glutamate | cytoplasm | - | YALI0E20977g | -
2-aminoadipate transaminase (No2) | pmet_y000018 + 1.3228e-06 prot_Q6C551 -> 2-oxoglutarate + L-2-aminoadipate | cytoplasm | - | YALI0E20977g | -
2-aminoadipate transaminase (No3) | pmet_y000018 + 1.8038e-07 prot_Q6C490 -> 2-oxoglutarate + L-2-aminoadipate | cytoplasm | - | YALI0E28787g | -
glycine-cleavage complex (lipoamide) (No1) | dihydrolipoamide [mitochondrion] + NAD [mitochondrion] + 3.0899e-07 prot_Q6C340 [cytoplasm] + 3.0899e-07 prot_Q6C7J7 [cytoplasm] + 3.0899e-07 prot_Q6C8C6 [cytoplasm] + 3.0899e-07 prot_Q6CHE0 [cytoplasm] -> H+ [mitochondrion] + lipoamide [mitochondrion] + NADH [mitochondrion] | several | - | YALI0E00242g and YALI0F02849g and YALI0D20768g and YALI0A09856g | -
oxoglutarate dehydrogenase (lipoamide) (No1) | 2-oxoglutarate [mitochondrion] + H+ [mitochondrion] + lipoamide [mitochondrion] + 4.2801e-07 prot_Q6C8C6 [cytoplasm] + 4.2801e-07 prot_Q6C3M8 [cytoplasm] + 4.2801e-07 prot_Q6C5L8 [cytoplasm] -> CO2 [mitochondrion] + S(8)-succinyldihydrolipoamide [mitochondrion] | several | - | YALI0E16929g and YALI0D20768g and YALI0E33517g | -
oxoglutarate dehydrogenase (dihydrolipoamide S-succinyltransferase) (No1) | CoA [mitochondrion] + S(8)-succinyldihydrolipoamide [mitochondrion] + 3.0899e-07 prot_Q6C8C6 [cytoplasm] + 3.0899e-07 prot_Q6C3M8 [cytoplasm] + 3.0899e-07 prot_Q6C5L8 [cytoplasm] -> dihydrolipoamide [mitochondrion] + succinyl-CoA [mitochondrion] | several | - | YALI0E16929g and YALI0D20768g and YALI0E33517g | -

Genes: YALI0C06732g, YALI0E03806g, YALI0E08360g, YALI0E20977g, YALI0E28787g, YALI0B22902g, YALI0B02852g, YALI0E11099g, YALI0C03025g, YALI0D07942g, YALI0E00264g, YALI0F04444g, YALI0E34265g, YALI0E34749g, YALI0F30987g, YALI0E00242g, YALI0F02849g, YALI0D20768g, YALI0A09856g, YALI0D09867g, YALI0F26455g, YALI0E16929g, YALI0E33517g

Subsystem: Tryptophan metabolism